One subsystem of EMBL GEMs Herbaspirillum seropedicae Z67, a genome-scale metabolic model of Herbaspirillum seropedicae Z67: 6 reactions and 4 genes.
The model file names no subsystems; reactions are grouped by the subsystem or pathway that their identifiers have in BiGG, VMH, KEGG or MetaCyc, so a group may be only a fragment of its pathway.

reaction | equation | compartment | EC | gene rule | PMID
Acyl Carrier Protein Synthase | CoA + H2O => 2 H+ + Pantetheine 4'-phosphate + Adenosine 3',5'-bisphosphate | cytosol | 3.6.1.- | ACP92_RS07560 [WP_041310427_1] | -
Hydroxymethylpyrimidine kinase (CTP) | 4-Amino-5-hydroxymethyl-2-methylpyrimidine + CTP => 4-Amino-2-methyl-5-phosphomethylpyrimidine + CDP + H+ | cytosol | - | thiE [WP_013232474_1] | -
Hydroxymethylpyrimidine kinase (UTP) | 4-Amino-5-hydroxymethyl-2-methylpyrimidine + UTP => 4-Amino-2-methyl-5-phosphomethylpyrimidine + H+ + UDP | cytosol | - | thiE [WP_013232474_1] | -
Hydroxymethylpyrimidine kinase (GTP) | 4-Amino-5-hydroxymethyl-2-methylpyrimidine + GTP => 4-Amino-2-methyl-5-phosphomethylpyrimidine + GDP + H+ | cytosol | - | thiE [WP_013232474_1] | -
2C-methyl-D-erythritol 2,4 cyclodiphosphate dehydratase | 2-C-methyl-D-erythritol 2,4-cyclodiphosphate + H+ + Ferredoxin (reduced form 4:2) => 1-hydroxy-2-methyl-2-(E)-butenyl 4-diphosphate + H2O + Ferredoxin (oxidized form 4:2) | cytosol | - | ispG [WP_013234913_1] | -
Phosphopantothenate-cysteine ligase | D-4'-Phosphopantothenate + CTP + L-Cysteine => N-((R)-4-Phosphopantothenoyl)-L-cysteine + CDP + H+ + Phosphate | cytosol | 6.3.2.5 | coaBC [WP_013233421_1] | -

Genes: ACP92_RS07560, thiE, ispG, coaBC

Subsystem: Vitamins and Cofactor Biosynthesis